Organism: Durio zibethinus
Source: MapMan bin assignment (PLAZA 5.0)

Genes assigned to this bin (1):
- Duzib133G0652

MapMan bin: Coenzyme metabolism > molybdenum cofactor biosynthesis > precursor Z biosynthesis > accessory protein (CNX3)
Identifier: 7.1.1.2
Parent bin: Coenzyme metabolism > molybdenum cofactor biosynthesis > precursor Z biosynthesis
